L-rhamnose metabolism in Devosia chinhatensis

Class: Carbohydrate metabolism. Proteins placed by automatic annotation (unreviewed entries).

Member: L-rhamnose mutarotase (EC 5.1.3.32). Genes: rhaM (VE26_02890, A0A0F5FJC7)
  alpha-L-rhamnose = beta-L-rhamnose [RHEA:25584]
